Organism: Halomonas halmophila. Proteins placed by automatic annotation (unreviewed entries).

Sub-pathway: prephenate from chorismate
Step 1 of 1: chorismate mutase (EC 5.4.99.5); prephenate dehydratase (EC 4.2.1.51). Genes: HHA01_15390 (A0A4Y4EX89)
  chorismate = prephenate [RHEA:13897]
  prephenate + H(+) = 3-phenylpyruvate + CO2 + H2O [RHEA:21648]

Pathway: prephenate biosynthesis (metabolic intermediate biosynthesis) in Halomonas halmophila.
